Purine and Pyrimidine Biosynthesis in Campylobacter hepaticus HV10
Subsystem of EMBL GEMs Campylobacter hepaticus HV10, a genome-scale metabolic model of Campylobacter hepaticus HV10. It holds 17 reactions and 17 genes.
The model file names no subsystems; reactions are grouped by the subsystem or pathway that their identifiers have in BiGG, VMH, KEGG or MetaCyc, so a group may be only a fragment of its pathway.

1. Adenylosuccinate synthase (ADSS), EC 6.3.4.4
   L-Aspartate + GTP + IMP -> N6-(1,2-Dicarboxyethyl)-AMP + GDP + 2 H+ + Phosphate  (cytosol)
   Genes: A2J15_RS03950

2. Adenylsuccinate lyase (ADSL1r), EC 4.3.2.2
   N6-(1,2-Dicarboxyethyl)-AMP <-> AMP + Fumarate  (cytosol)
   Genes: purB or purB

3. Adenylosuccinate lyase (ADSL2r), EC 4.3.2.2
   (S)-2-[5-Amino-1-(5-phospho-D-ribosyl)imidazole-4-carboxamido]succinate <-> 5-Amino-1-(5-Phospho-D-ribosyl)imidazole-4-carboxamide + Fumarate  (cytosol)
   Genes: purB or purB

4. Phosphoribosylaminoimidazolecarboxamide formyltransferase (AICART), EC 2.1.2.3
   10-Formyltetrahydrofolate + 5-Amino-1-(5-Phospho-D-ribosyl)imidazole-4-carboxamide <-> 5-Formamido-1-(5-phospho-D-ribosyl)imidazole-4-carboxamide + 5,6,7,8-Tetrahydrofolate  (cytosol)
   Genes: purH

5. IMP cyclohydrolase (IMPC), EC 3.5.4.10
   H2O + IMP <-> 5-Formamido-1-(5-phospho-D-ribosyl)imidazole-4-carboxamide  (cytosol)
   Genes: purH

6. Phosphoribosylglycinamide formyltransferase (GARFT), EC 2.1.2.2
   10-Formyltetrahydrofolate + N1-(5-Phospho-D-ribosyl)glycinamide <-> N2-Formyl-N1-(5-phospho-D-ribosyl)glycinamide + H+ + 5,6,7,8-Tetrahydrofolate  (cytosol)
   Genes: purN

7. Phosphoribosylformylglycinamidine synthase (PRFGS), EC 6.3.5.3
   ATP + N2-Formyl-N1-(5-phospho-D-ribosyl)glycinamide + L-Glutamine + H2O -> ADP + 2-(Formamido)-N1-(5-phospho-D-ribosyl)acetamidine + L-Glutamate + H+ + Phosphate  (cytosol)
   Genes: WP_066777139.1 or purL

8. Phosphoribosylaminoimidazole synthase (PRAIS), EC 6.3.3.1
   ATP + 2-(Formamido)-N1-(5-phospho-D-ribosyl)acetamidine -> ADP + 5-amino-1-(5-phospho-D-ribosyl)imidazole + 2 H+ + Phosphate  (cytosol)
   Genes: purD or purM

9. Aspartate carbamoyltransferase (ASPCT), EC 2.1.3.2
   L-Aspartate + Carbamoyl phosphate -> N-Carbamoyl-L-aspartate + H+ + Phosphate  (cytosol)
   Genes: A2J15_RS01495

10. Dihydroorotase (DHORTS), EC 3.5.2.3
   (S)-Dihydroorotate + H2O <-> N-Carbamoyl-L-aspartate + H+  (cytosol)
   Genes: A2J15_RS01020 and pyrC

11. IMP dehydrogenase (IMPD), EC 1.1.1.205
   H2O + IMP + NAD+ -> H+ + NADH + Xanthosine 5'-phosphate  (cytosol)
   Genes: guaB

12. GMP synthase (GMPS2), EC 6.3.5.2
   ATP + L-Glutamine + H2O + Xanthosine 5'-phosphate -> AMP + L-Glutamate + GMP + 2 H+ + Diphosphate  (cytosol)
   Genes: guaA

13. Orotidine-5'-phosphate decarboxylase (OMPDC), EC 4.1.1.23
   H+ + Orotidine 5'-phosphate -> CO2 + UMP  (cytosol)
   Genes: WP_066777962.1

14. Orotate phosphoribosyltransferase (ORPT), EC 2.4.2.10
   Orotidine 5'-phosphate + Diphosphate <-> Orotate + 5-Phospho-alpha-D-ribose 1-diphosphate  (cytosol)
   Genes: pyrE

15. Glutamine phosphoribosyldiphosphate amidotransferase (GLUPRT), EC 2.4.2.14
   L-Glutamine + H2O + 5-Phospho-alpha-D-ribose 1-diphosphate -> L-Glutamate + Diphosphate + 5-Phospho-beta-D-ribosylamine  (cytosol)
   Genes: purF

16. Phosphoribosylglycinamide synthase (PRAGSr), EC 6.3.4.13
   ATP + Glycine + 5-Phospho-beta-D-ribosylamine <-> ADP + N1-(5-Phospho-D-ribosyl)glycinamide + H+ + Phosphate  (cytosol)
   Genes: purD

17. Phosphoribosylaminoimidazolesuccinocarboxamide synthase (PRASCSi), EC 6.3.2.6
   5-amino-1-(5-phospho-D-ribosyl)imidazole-4-carboxylate + L-Aspartate + ATP -> (S)-2-[5-Amino-1-(5-phospho-D-ribosyl)imidazole-4-carboxamido]succinate + ADP + H+ + Phosphate  (cytosol)
   Genes: purC